L-valine degradation in Yoonia maritima

Class: Amino-acid degradation. Proteins placed by automatic annotation (unreviewed entries).

Member: 3-hydroxyisobutyrate dehydrogenase (EC 1.1.1.31). Genes: CLV80_103183 (A0A2T0W1L4)
  3-hydroxy-2-methylpropanoate + NAD(+) = 2-methyl-3-oxopropanoate + NADH + H(+) [RHEA:17681]
